Organism: Olea europaea
Source: MapMan bin assignment (PLAZA 5.0)

Genes assigned to this bin (1):
- Oeu021699.1

MapMan bin: RNA biosynthesis > RNA polymerase III-dependent transcription > TFIIIf transcription factor heterodimer > large subunit
Identifier: 15.4.6.2
Parent bin: RNA biosynthesis > RNA polymerase III-dependent transcription > TFIIIf transcription factor heterodimer
